One subsystem of EMBL GEMs Rouxiella chamberiensis 130333, a genome-scale metabolic model of Rouxiella chamberiensis 130333: 59 reactions and 28 genes.
The model file names no subsystems; reactions are grouped by the subsystem or pathway that their identifiers have in BiGG, VMH, KEGG or MetaCyc, so a group may be only a fragment of its pathway.

reaction | equation | compartment | EC | gene rule | PMID
Acyl-CoA dehydrogenase (butanoyl-CoA) | Butanoyl-CoA + Flavin adenine dinucleotide oxidized <=> Crotonoyl-CoA + Flavin adenine dinucleotide reduced | cytosol | 1.3.99.3 | WP_045048984.1 or WP_045049373.1 | -
3-hydroxyacyl-CoA dehydratase (3-hydroxybutanoyl-CoA) | (S)-3-Hydroxybutanoyl-CoA <=> Crotonoyl-CoA + H2O | cytosol | 4.2.1.55 | WP_045047421.1 or WP_045049720.1 or WP_082050968.1 | -
Acyl-CoA dehydrogenase (hexanoyl-CoA) | Flavin adenine dinucleotide oxidized + Hexanoyl-CoA (n-C6:0CoA) <=> Flavin adenine dinucleotide reduced + Trans-Hex-2-enoyl-CoA | cytosol | 1.3.99.3 | WP_045048984.1 or WP_045049373.1 | -
3-hydroxyacyl-CoA dehydratase (3-hydroxyhexanoyl-CoA) | (S)-3-Hydroxyhexanoyl-CoA <=> H2O + Trans-Hex-2-enoyl-CoA | cytosol | 4.2.1.74 | WP_045047421.1 or WP_045049720.1 or WP_082050968.1 | -
Acyl-CoA dehydrogenase (octanoyl-CoA) | Flavin adenine dinucleotide oxidized + Octanoyl-CoA (n-C8:0CoA) <=> Flavin adenine dinucleotide reduced + Trans-Oct-2-enoyl-CoA | cytosol | 1.3.99.3 | WP_045049373.1 | -
3-hydroxyacyl-CoA dehydratase (3-hydroxyoctanoyl-CoA) | (S)-3-Hydroxyoctanoyl-CoA <=> H2O + Trans-Oct-2-enoyl-CoA | cytosol | 4.2.1.74 | WP_045047421.1 or WP_045049720.1 or WP_082050968.1 | -
Acyl-CoA dehydrogenase (dodecanoyl-CoA) | Dodecanoyl-CoA (n-C12:0CoA) + Flavin adenine dinucleotide oxidized => Trans-Dodec-2-enoyl-CoA + Flavin adenine dinucleotide reduced | cytosol | 1.3.99.3 | WP_045049373.1 | -
3-hydroxyacyl-CoA dehydratase (3-hydroxydodecanoyl-CoA) | (S)-3-Hydroxydodecanoyl-CoA <=> Trans-Dodec-2-enoyl-CoA + H2O | cytosol | 4.2.1.74 | WP_045047421.1 or WP_045049720.1 or WP_082050968.1 | -
Acyl-CoA dehydrogenase (tetradecanoyl-CoA) | Flavin adenine dinucleotide oxidized + Tetradecanoyl-CoA (n-C14:0CoA) <=> Flavin adenine dinucleotide reduced + Trans-Tetradec-2-enoyl-CoA | cytosol | 1.3.99.3 | WP_045049373.1 | -
3-cis-2-trans-enoyl-CoA isomerase | Tetradecenoyl-CoA (n-C14:1CoA) <=> Trans-Tetradec-2-enoyl-CoA | cytosol | 5.3.3.8 | WP_045049720.1 or WP_082050968.1 | -
3-hydroxyacyl-CoA dehydratase (3-hydroxytetradecanoyl-CoA) | (S)-3-Hydroxytetradecanoyl-CoA <=> H2O + Trans-Tetradec-2-enoyl-CoA | cytosol | 4.2.1.74 | WP_045047421.1 or WP_045049720.1 or WP_082050968.1 | -
Acyl-CoA dehydrogenase (octadecanoyl-CoA) | Flavin adenine dinucleotide oxidized + Stearoyl-CoA (n-C18:0CoA) <=> Flavin adenine dinucleotide reduced + Trans-Octadec-2-enoyl-CoA | cytosol | - | WP_045049373.1 | -
3-cis-2-trans-enoyl-CoA isomerase | Octadecenoyl-CoA (n-C18:1CoA) <=> Trans-Octadec-2-enoyl-CoA | cytosol | 5.3.3.8 | WP_045049720.1 or WP_082050968.1 | -
3-hydroxyacyl-CoA dehydratase (3-hydroxyoctadecanoyl-CoA) | (S)-3-Hydroxyoctadecanoyl-CoA <=> H2O + Trans-Octadec-2-enoyl-CoA | cytosol | 4.2.1.134 | WP_045047421.1 or WP_045049720.1 or WP_082050968.1 | -
3-cis-2-trans-enoyl-CoA isomerase | Hexadecenoyl-CoA (n-C16:1CoA) <=> Trans-Hexadec-2-enoyl-CoA | cytosol | 5.3.3.8 | WP_045049720.1 or WP_082050968.1 | -
Acyl-CoA dehydrogenase (hexadecanoyl-CoA) | Flavin adenine dinucleotide oxidized + Palmitoyl-CoA (n-C16:0CoA) <=> Flavin adenine dinucleotide reduced + Trans-Hexadec-2-enoyl-CoA | cytosol | 1.3.99.3 | WP_045049373.1 | -
3-hydroxyacyl-CoA dehydratase (3-hydroxyhexadecanoyl-CoA) | (S)-3-Hydroxyhexadecanoyl-CoA <=> H2O + Trans-Hexadec-2-enoyl-CoA | cytosol | 4.2.1.74 | WP_045047421.1 or WP_045049720.1 or WP_082050968.1 | -
Phosphatidic acid synthase (Ecoli) | Glycerol 3-phosphate + 0.14 Cis-hexadec-9-enoyl-[acyl-carrier protein] (n-C16:1) + 0.04 Myristoyl-ACP (n-C14:0ACP) + Cis-octadec-11-enoyl-[acyl-carrier protein] (n-C18:1) + 0.72 Palmitoyl-ACP (n-C16:0ACP) + 0.1 Cis-tetradec-7-enoyl-[acyl-carrier protein] (n-C14:1) => 2 Acyl carrier protein + 0.02 Phosphatidate (E.coli) | cytosol | - | WP_045048260.1 and WP_045049135.1 | -
Acetyl-CoA ACP transacylase | Acyl carrier protein + Acetyl-CoA <=> Acetyl-ACP + Coenzyme A | cytosol | 2.3.1.86 | WP_045046469.1 or WP_045049672.1 or (WP_009637825.1 and WP_045046469.1) | -
Beta-ketoacyl-ACP synthase | Acetyl-ACP + H+ + Malonyl-[acyl-carrier protein] => Acyl carrier protein + Acetoacetyl-ACP + CO2 | cytosol | 2.3.1.86 | WP_045047414.1 or WP_045049672.1 or WP_072045045.1 | -
Malonyl-CoA-ACP transacylase | Acyl carrier protein + Malonyl-CoA <=> Coenzyme A + Malonyl-[acyl-carrier protein] | cytosol | 2.3.1.86 | WP_045046470.1 or WP_072045079.1 or (WP_009637825.1 and WP_045046470.1) | -
Fatty acid biosynthesis (n-C12:0) | Acetoacetyl-ACP + 14 H+ + 4 Malonyl-[acyl-carrier protein] + 10 Nicotinamide adenine dinucleotide phosphate - reduced => 4 Acyl carrier protein + 4 CO2 + Dodecanoyl-ACP (n-C12:0ACP) + 5 H2O + 10 Nicotinamide adenine dinucleotide phosphate | cytosol | - | - | -
3-hydroxy-myristoyl-ACP synthesis | Dodecanoyl-ACP (n-C12:0ACP) + 2 H+ + Malonyl-[acyl-carrier protein] + Nicotinamide adenine dinucleotide phosphate - reduced => (R)-3-Hydroxytetradecanoyl-[acyl-carrier protein] + Acyl carrier protein + CO2 + Nicotinamide adenine dinucleotide phosphate | cytosol | - | (WP_045046471.1 and WP_045047414.1) or (WP_045046471.1 and WP_072045045.1) | -
Beta-ketoacyl-ACP synthase (2) | Acetyl-CoA + H+ + Malonyl-[acyl-carrier protein] => Acetoacetyl-ACP + CO2 + Coenzyme A | cytosol | 2.3.1.180 | WP_045046469.1 or WP_045049672.1 | -
Malonyl-ACP decarboxylase | H+ + Malonyl-[acyl-carrier protein] => Acetyl-ACP + CO2 | cytosol | 4.1.1.87 | WP_045047414.1 or WP_045049672.1 | -
CDP-Diacylglycerol synthetase (Ecoli) | CTP + H+ + 0.02 Phosphatidate (E.coli) <=> Diphosphate + 0.02 CDPdiacylglycerol (E coli) | cytosol | - | WP_045049454.1 | -
CDP-Diacylglycerol pyrophostatase (Ecoli) | H2O + 0.02 CDPdiacylglycerol (E coli) => CMP + 2 H+ + 0.02 Phosphatidate (E.coli) | cytosol | - | WP_045048751.1 | -
Phosphatidylglycerol synthase (Ecoli) | Glycerol 3-phosphate + 0.02 CDPdiacylglycerol (E coli) <=> CMP + H+ + 0.02 Phosphatidylglycerophosphate (Ecoli) | cytosol | - | WP_045046427.1 | -
Phosphatidylglycerol phosphate phosphatase (Ecoli) | H2O + 0.02 Phosphatidylglycerophosphate (Ecoli) => Phosphate + 0.02 Phosphatidylglycerol (Ecoli) | cytosol | 3.1.3.27 | WP_045046686.1 or WP_045046842.1 | -
Phosphatidylserine syntase (Ecoli) | L-Serine + 0.02 CDPdiacylglycerol (E coli) <=> CMP + H+ + 0.02 Phosphatidylserine (Ecoli) | cytosol | - | WP_045045921.1 | -
Phosphatidylserine decarboxylase (Ecoli) | H+ + 0.02 Phosphatidylserine (Ecoli) => CO2 + 0.02 Phosphatidylethanolamine (ecoli) | cytosol | 4.1.1.65 | - | -
Acetyl-CoA C-acetyltransferase | 2 Acetyl-CoA <=> Acetoacetyl-CoA + Coenzyme A | cytosol | 2.3.1.9 | WP_045046736.1 or WP_045047422.1 or WP_045049721.1 | -
3-hydroxyacyl-CoA dehydrogenase (acetoacetyl-CoA) | Acetoacetyl-CoA + H+ + Nicotinamide adenine dinucleotide - reduced <=> (S)-3-Hydroxybutanoyl-CoA + Nicotinamide adenine dinucleotide | cytosol | 1.1.1.35 | WP_045047421.1 or WP_045049720.1 | -
3-hydroxyacyl-CoA dehydrogenase (acetoacetyl-CoA) | (S)-3-Hydroxybutanoyl-CoA + Nicotinamide adenine dinucleotide => Acetoacetyl-CoA + H+ + Nicotinamide adenine dinucleotide - reduced | cytosol | 1.1.1.35 | WP_045047421.1 or WP_045049720.1 | -
3-ketoacyl-CoA thiolase | Acetoacetyl-CoA + Coenzyme A => 2 Acetyl-CoA | cytosol | 2.3.1.9 | WP_045047422.1 or WP_045049721.1 | -
Acetyl-CoA C-acyltransferase (butanoyl-CoA) (r) | Acetyl-CoA + Butanoyl-CoA <=> 3-Oxohexanoyl-CoA + Coenzyme A | cytosol | 2.3.1.9 | WP_045046736.1 or WP_045047422.1 or WP_045049721.1 | -
3-hydroxyacyl-CoA dehydrogenase (3-oxohexanoyl-CoA) | 3-Oxohexanoyl-CoA + H+ + Nicotinamide adenine dinucleotide - reduced <=> (S)-3-Hydroxyhexanoyl-CoA + Nicotinamide adenine dinucleotide | cytosol | 1.1.1.35 | WP_045047421.1 or WP_045049720.1 | -
3-hydroxyacyl-CoA dehydrogenase (3-oxohexanoyl-CoA) | (S)-3-Hydroxyhexanoyl-CoA + Nicotinamide adenine dinucleotide => 3-Oxohexanoyl-CoA + H+ + Nicotinamide adenine dinucleotide - reduced | cytosol | 1.1.1.35 | WP_045047421.1 or WP_045049720.1 | -
Acetyl-CoA C-acyltransferase (hexanoyl-CoA) (r) | Acetyl-CoA + Hexanoyl-CoA (n-C6:0CoA) <=> 3-Oxooctanoyl-CoA + Coenzyme A | cytosol | 2.3.1.9 | WP_045046736.1 or WP_045047422.1 or WP_045049721.1 | -
3-hydroxyacyl-CoA dehydrogenase (3-oxooctanoyl-CoA) | 3-Oxooctanoyl-CoA + H+ + Nicotinamide adenine dinucleotide - reduced <=> (S)-3-Hydroxyoctanoyl-CoA + Nicotinamide adenine dinucleotide | cytosol | 1.1.1.35 | WP_045047421.1 or WP_045049720.1 | -
3-hydroxyacyl-CoA dehydrogenase (3-oxooctanoyl-CoA) | (S)-3-Hydroxyoctanoyl-CoA + Nicotinamide adenine dinucleotide => 3-Oxooctanoyl-CoA + H+ + Nicotinamide adenine dinucleotide - reduced | cytosol | 1.1.1.35 | WP_045047421.1 or WP_045049720.1 | -
Acetyl-CoA C-acyltransferase (octanoyl-CoA) (r) | Acetyl-CoA + Octanoyl-CoA (n-C8:0CoA) <=> 3-Oxodecanoyl-CoA + Coenzyme A | cytosol | 2.3.1.9 | WP_045046736.1 or WP_045047422.1 or WP_045049721.1 | -
3-hydroxyacyl-CoA dehydrogenase (3-oxodecanoyl-CoA) | 3-Oxodecanoyl-CoA + H+ + Nicotinamide adenine dinucleotide - reduced <=> (S)-3-Hydroxydecanoyl-CoA + Nicotinamide adenine dinucleotide | cytosol | 1.1.1.35 | WP_045047421.1 or WP_045049720.1 | -
3-hydroxyacyl-CoA dehydratase (3-hydroxydecanoyl-CoA) | (S)-3-Hydroxydecanoyl-CoA <=> Trans-Dec-2-enoyl-CoA + H2O | cytosol | 4.2.1.74 | WP_045047421.1 or WP_045049720.1 or WP_082050968.1 | -
Acyl-CoA dehydrogenase (decanoyl-CoA) | Decanoyl-CoA (n-C10:0CoA) + Flavin adenine dinucleotide oxidized <=> Trans-Dec-2-enoyl-CoA + Flavin adenine dinucleotide reduced | cytosol | 1.3.99.3 | WP_045049373.1 | -
3-hydroxyacyl-CoA dehydrogenase (3-oxodecanoyl-CoA) | (S)-3-Hydroxydecanoyl-CoA + Nicotinamide adenine dinucleotide => 3-Oxodecanoyl-CoA + H+ + Nicotinamide adenine dinucleotide - reduced | cytosol | 1.1.1.35 | WP_045047421.1 or WP_045049720.1 | -
Acetyl-CoA C-acyltransferase (dodecanoyl-CoA) (r) | Acetyl-CoA + Dodecanoyl-CoA (n-C12:0CoA) <=> 3-Oxotetradecanoyl-CoA + Coenzyme A | cytosol | 2.3.1.9 | WP_045046736.1 or WP_045047422.1 or WP_045049721.1 | -
3-hydroxyacyl-CoA dehydrogenase (3-oxotetradecanoyl-CoA) | 3-Oxotetradecanoyl-CoA + H+ + Nicotinamide adenine dinucleotide - reduced <=> (S)-3-Hydroxytetradecanoyl-CoA + Nicotinamide adenine dinucleotide | cytosol | 1.1.1.35 | WP_045047421.1 or WP_045049720.1 | -
3-hydroxyacyl-CoA dehydrogenase (3-oxotetradecanoyl-CoA) | (S)-3-Hydroxytetradecanoyl-CoA + Nicotinamide adenine dinucleotide => 3-Oxotetradecanoyl-CoA + H+ + Nicotinamide adenine dinucleotide - reduced | cytosol | 1.1.1.35 | WP_045047421.1 or WP_045049720.1 | -
Acetyl-CoA C-acyltransferase (tetradecanoyl-CoA) (r) | Acetyl-CoA + Tetradecanoyl-CoA (n-C14:0CoA) <=> 3-Oxohexadecanoyl-CoA + Coenzyme A | cytosol | 2.3.1.9 | WP_045046736.1 or WP_045047422.1 or WP_045049721.1 | -
3-hydroxyacyl-CoA dehydrogenase (3-oxohexadecanoyl-CoA) | 3-Oxohexadecanoyl-CoA + H+ + Nicotinamide adenine dinucleotide - reduced <=> (S)-3-Hydroxyhexadecanoyl-CoA + Nicotinamide adenine dinucleotide | cytosol | 1.1.1.35 | WP_045047421.1 or WP_045049720.1 | -
3-hydroxyacyl-CoA dehydrogenase (3-oxohexadecanoyl-CoA) | (S)-3-Hydroxyhexadecanoyl-CoA + Nicotinamide adenine dinucleotide => 3-Oxohexadecanoyl-CoA + H+ + Nicotinamide adenine dinucleotide - reduced | cytosol | 1.1.1.35 | WP_045047421.1 or WP_045049720.1 | -
Acetyl-CoA acyltransferase (hexadecanoyl-CoA), (r) | 3-Oxooctadecanoyl-CoA + Coenzyme A <=> Acetyl-CoA + Palmitoyl-CoA (n-C16:0CoA) | cytosol | - | WP_045047422.1 or WP_045049721.1 | -
Acetyl-CoA carboxylase | Acetyl-CoA + ATP + Bicarbonate => ADP + H+ + Malonyl-CoA + Phosphate | cytosol | 6.4.1.2 | WP_045047403.1 and WP_045048310.1 and WP_045048311.1 and WP_045049445.1 | -
Acetyl-CoA C-acyltransferase (decanoyl-CoA) (r) | 3-Oxododecanoyl-CoA + Coenzyme A => Acetyl-CoA + Decanoyl-CoA (n-C10:0CoA) | cytosol | 2.3.1.9 | WP_045046736.1 or WP_045047422.1 or WP_045049721.1 | -
3-hydroxyacyl-CoA dehydrogenase (3-oxododecanoyl-CoA) | 3-Oxododecanoyl-CoA + H+ + Nicotinamide adenine dinucleotide - reduced <=> (S)-3-Hydroxydodecanoyl-CoA + Nicotinamide adenine dinucleotide | cytosol | 1.1.1.35 | WP_045047421.1 or WP_045049720.1 | -
3-hydroxyacyl-CoA dehydrogenase (3-oxododecanoyl-CoA) | (S)-3-Hydroxydodecanoyl-CoA + Nicotinamide adenine dinucleotide => 3-Oxododecanoyl-CoA + H+ + Nicotinamide adenine dinucleotide - reduced | cytosol | 1.1.1.35 | WP_045047421.1 or WP_045049720.1 | -
3-hydroxyacyl-CoA dehydrogenase (3-oxooctadecanoyl-CoA), peroxisomal | 3-Oxooctadecanoyl-CoA + H+ + Nicotinamide adenine dinucleotide - reduced <=> (S)-3-Hydroxyoctadecanoyl-CoA + Nicotinamide adenine dinucleotide | cytosol | 1.1.1.35 | WP_045047421.1 or WP_045049720.1 | -
3-hydroxyacyl-CoA dehydrogenase (3-oxooctadecanoyl-CoA) | (S)-3-Hydroxyoctadecanoyl-CoA + Nicotinamide adenine dinucleotide => 3-Oxooctadecanoyl-CoA + H+ + Nicotinamide adenine dinucleotide - reduced | cytosol | 1.1.1.35 | WP_045047421.1 or WP_045049720.1 | -

Subsystem: Membrane Lipid Metabolism